A KEGG organism pathway
Organism: Juglans regia (English walnut) (Eukaryotes > Plants > Eudicots > Walnut family)
Projected from a reference pathway through KEGG orthologs, so not all of it need apply to this organism.

Reaction sequence 1:
1. L-Glutamate => L-Glutamyl-tRNA(Glu). tRNA(Glu) + L-Glutamate + ATP <=> L-Glutamyl-tRNA(Glu) + Diphosphate + AMP (R05578, EC 6.1.1.17). Catalysed by glutamyl-tRNA synthetase: 108980232, 108997449.
2. L-Glutamyl-tRNA(Glu) => (S)-4-Amino-5-oxopentanoate. L-Glutamyl-tRNA(Glu) + NADPH + H+ <=> (S)-4-Amino-5-oxopentanoate + tRNA(Glu) + NADP+ (R04109, EC 1.2.1.70). Catalysed by glutamyl-tRNA reductase: 108991350, 109008711, 109011812.
3. (S)-4-Amino-5-oxopentanoate => 5-Aminolevulinate. 5-Aminolevulinate <=> (S)-4-Amino-5-oxopentanoate (R02272, EC 5.4.3.8). Catalysed by glutamate-1-semialdehyde 2,1-aminomutase: 108998090.
4. 5-Aminolevulinate => Porphobilinogen. 2 5-Aminolevulinate <=> Porphobilinogen + 2 H2O (R00036, EC 4.2.1.24). Catalysed by porphobilinogen synthase: 109020143.
5. Porphobilinogen => Hydroxymethylbilane. 4 Porphobilinogen + H2O <=> Hydroxymethylbilane + 4 Ammonia (R00084, EC 2.5.1.61). Catalysed by hydroxymethylbilane synthase: 108981586.
6. Hydroxymethylbilane => Uroporphyrinogen III. Hydroxymethylbilane <=> Uroporphyrinogen III + H2O (R03165, EC 4.2.1.75). Catalysed by uroporphyrinogen-III synthase: 108992350, 109010313.
7. Uroporphyrinogen III => Coproporphyrinogen III. Uroporphyrinogen III <=> Coproporphyrinogen III + 4 CO2 (R03197, EC 4.1.1.37). Catalysed by uroporphyrinogen decarboxylase: 108991894, 109004766, 109012237.
8. Coproporphyrinogen III => Protoporphyrinogen IX. Coproporphyrinogen III + Oxygen <=> Protoporphyrinogen IX + 2 CO2 + 2 H2O (R03220, EC 1.3.3.3). Catalysed by coproporphyrinogen III oxidase: 109004510.
9. Protoporphyrinogen IX => Protoporphyrin. Protoporphyrinogen IX + 3 Oxygen <=> Protoporphyrin + 3 Hydrogen peroxide (R03222, EC 1.3.3.4). Catalysed by protoporphyrinogen/coproporphyrinogen III oxidase: 109007773, 109012182.
10. Protoporphyrin => Heme. Protoporphyrin + Fe2+ <=> Heme + 2 H+ (R00310, EC 4.98.1.1). Catalysed by protoporphyrin/coproporphyrin ferrochelatase: 108982043, 108984827, 109012761.

Reaction sequence 2 (genes listed for only part of it):
1. L-Glutamyl-tRNA(Glu) => (S)-4-Amino-5-oxopentanoate. Reaction R04109 (108991350, 109008711, 109011812), as in step 2 of reaction sequence 1.
2. (S)-4-Amino-5-oxopentanoate => 5-Aminolevulinate. Reaction R02272 (108998090), as in step 3 of reaction sequence 1.
3. 5-Aminolevulinate => Porphobilinogen. Reaction R00036 (109020143), as in step 4 of reaction sequence 1.
4. Porphobilinogen => Hydroxymethylbilane. Reaction R00084 (108981586), as in step 5 of reaction sequence 1.
5. Hydroxymethylbilane => Uroporphyrinogen III. Reaction R03165 (108992350, 109010313), as in step 6 of reaction sequence 1.
6. Uroporphyrinogen III => Coproporphyrinogen III. Reaction R03197 (108991894, 109004766, 109012237), as in step 7 of reaction sequence 1.
7. Coproporphyrinogen III => Coproporphyrin III. Coproporphyrinogen III + 3 Oxygen <=> Coproporphyrin III + 3 Hydrogen peroxide (R04178, EC 1.3.3.15). Catalysed by protoporphyrinogen/coproporphyrinogen III oxidase: 109007773, 109012182.
8. Coproporphyrin III => Fe-coproporphyrin III. Fe-coproporphyrin III + 2 H+ <=> Coproporphyrin III + Fe2+ (R11329, EC 4.99.1.9). Catalysed by protoporphyrin/coproporphyrin ferrochelatase: 108982043, 108984827, 109012761.
9. Fe-coproporphyrin III => Heme. Reaction R11522. No gene is listed for this step.

Reaction sequence 3 (genes listed for only part of it):
1. L-Glutamyl-tRNA(Glu) => (S)-4-Amino-5-oxopentanoate. Reaction R04109 (108991350, 109008711, 109011812), as in step 2 of reaction sequence 1.
2. (S)-4-Amino-5-oxopentanoate => 5-Aminolevulinate. Reaction R02272 (108998090), as in step 3 of reaction sequence 1.
3. 5-Aminolevulinate => Porphobilinogen. Reaction R00036 (109020143), as in step 4 of reaction sequence 1.
4. Porphobilinogen => Hydroxymethylbilane. Reaction R00084 (108981586), as in step 5 of reaction sequence 1.
5. Hydroxymethylbilane => Uroporphyrinogen III. Reaction R03165 (108992350, 109010313), as in step 6 of reaction sequence 1.
6. Uroporphyrinogen III => Precorrin 2. 2 S-Adenosyl-L-methionine + Uroporphyrinogen III <=> 2 S-Adenosyl-L-homocysteine + Precorrin 2 (R03194, EC 2.1.1.107). Catalysed by uroporphyrin-III C-methyltransferase: 109001507.
7. Precorrin 2 => Sirohydrochlorin. Reaction R03947. No gene is listed for this step.
8. Sirohydrochlorin => Siroheme. Siroheme + 2 H+ <=> Fe2+ + Sirohydrochlorin (R02864, EC 4.99.1.4). Catalysed by sirohydrochlorin ferrochelatase: 109007249.

Further reactions:
  Uroporphyrinogen I => Coproporphyrinogen I. Uroporphyrinogen I <=> Coproporphyrinogen I + 4 CO2 (R04972, EC 4.1.1.37). Catalysed by uroporphyrinogen decarboxylase: 108991894, 109004766, 109012237.
  Protoporphyrin => Magnesium protoporphyrin. ATP + Protoporphyrin + Magnesium cation + H2O <=> ADP + Orthophosphate + Magnesium protoporphyrin + 2 H+ (R03877, EC 6.6.1.1). Catalysed by magnesium chelatase subunit H: 108987795; magnesium chelatase subunit D: 108994639; magnesium chelatase subunit I: 109004419, 109019438.
  Magnesium protoporphyrin => Magnesium protoporphyrin monomethyl ester. S-Adenosyl-L-methionine + Magnesium protoporphyrin <=> S-Adenosyl-L-homocysteine + Magnesium protoporphyrin monomethyl ester (R04237, EC 2.1.1.11). Catalysed by magnesium-protoporphyrin O-methyltransferase: 109003114.
  Magnesium protoporphyrin monomethyl ester => 13(1)-Hydroxy-magnesium-protoporphyrin IX 13-monomethyl ester. Magnesium protoporphyrin monomethyl ester + NADPH + H+ + Oxygen <=> 13(1)-Hydroxy-magnesium-protoporphyrin IX 13-monomethyl ester + NADP+ + H2O (R06265, EC 1.14.13.81). Catalysed by magnesium-protoporphyrin IX monomethyl ester (oxidative) cyclase: 108995356.
  13(1)-Hydroxy-magnesium-protoporphyrin IX 13-monomethyl ester => 13(1)-Oxo-magnesium-protoporphyrin IX 13-monomethyl ester. 13(1)-Hydroxy-magnesium-protoporphyrin IX 13-monomethyl ester + NADPH + H+ + Oxygen <=> 13(1)-Oxo-magnesium-protoporphyrin IX 13-monomethyl ester + NADP+ + 2 H2O (R06266, EC 1.14.13.81). Catalysed by magnesium-protoporphyrin IX monomethyl ester (oxidative) cyclase: 108995356.
  13(1)-Oxo-magnesium-protoporphyrin IX 13-monomethyl ester => Divinylprotochlorophyllide. 13(1)-Oxo-magnesium-protoporphyrin IX 13-monomethyl ester + NADPH + H+ + Oxygen <=> Divinylprotochlorophyllide + NADP+ + 2 H2O (R06267, EC 1.14.13.81). Catalysed by magnesium-protoporphyrin IX monomethyl ester (oxidative) cyclase: 108995356.
  Protochlorophyllide => Chlorophyllide. Chlorophyllide + NADP+ <=> Protochlorophyllide + NADPH + H+ (R03845, EC 1.3.1.33). Catalysed by protochlorophyllide reductase: 109013327, 109013446.
  Chlorophyllide => Chlorophyll a. Chlorophyllide + Phytyl diphosphate <=> Chlorophyll a + Diphosphate (R06284, EC 2.5.1.62). Catalysed by chlorophyll/bacteriochlorophyll a synthase: 108994946, 108995111.
  Chlorophyll a => Chlorophyllide. Chlorophyll a + H2O <=> Chlorophyllide + Phytol (R05618, EC 3.1.1.14). Catalysed by chlorophyllase: 108989432, 109005075.
  Chlorophyllide => 7(1)-Hydroxychlorophyllide a. Chlorophyllide + Oxygen + NADPH + H+ <=> 7(1)-Hydroxychlorophyllide a + H2O + NADP+ (R08203, EC 1.14.13.122). Catalysed by chlorophyllide a oxygenase: 108981140, 108988337.
  7(1)-Hydroxychlorophyllide a => Chlorophyllide b. 7(1)-Hydroxychlorophyllide a + Oxygen + NADPH + H+ <=> Chlorophyllide b + 2 H2O + NADP+ (R08204, EC 1.14.13.122). Catalysed by chlorophyllide a oxygenase: 108981140, 108988337.
  Chlorophyllide b => 7(1)-Hydroxychlorophyllide a. 7(1)-Hydroxychlorophyllide a + NAD+ <=> Chlorophyllide b + NADH + H+ (R08914, EC 1.1.1.294). Catalysed by chlorophyll(ide) b reductase: 108979368, 109008026, 109018516.
  Chlorophyllide => Pheophorbide a. Chlorophyllide + 2 H+ <=> Pheophorbide a + Magnesium cation (R09033, EC 4.99.1.10). Catalysed by magnesium dechelatase: 108980093, 108990686, 108990827, 109010899.
  Pheophorbide a => Red chlorophyll catabolite. Pheophorbide a + 2 Reduced ferredoxin + 2 H+ + Oxygen <=> Red chlorophyll catabolite + 2 Oxidized ferredoxin (R08921, EC 1.14.15.17). Catalysed by pheophorbide a oxygenase: 109000632, 109001071.
  Red chlorophyll catabolite => Primary fluorescent chlorophyll catabolite. Primary fluorescent chlorophyll catabolite + 2 Oxidized ferredoxin <=> Red chlorophyll catabolite + 2 Reduced ferredoxin + 2 H+ (R09032, EC 1.3.7.12). Catalysed by red chlorophyll catabolite reductase: 108983930, 108985767.
  Bacteriochlorophyllide b => Geranylgeranyl bacteriochlorophyllide b. Bacteriochlorophyllide b + Geranylgeranyl diphosphate <=> Geranylgeranyl bacteriochlorophyllide b + Diphosphate (R11517, EC 2.5.1.133). Catalysed by chlorophyll/bacteriochlorophyll a synthase: 108994946, 108995111.
  Geranylgeranyl bacteriochlorophyllide b => Bacteriochlorophyll b. Geranylgeranyl bacteriochlorophyllide b + 3 NADPH + 3 H+ <=> Bacteriochlorophyll b + 3 NADP+ (R11518, EC 1.3.1.111). Catalysed by geranylgeranyl diphosphate/geranylgeranyl-bacteriochlorophyllide a reductase: 108995457, 109018163.
  Bacteriochlorophyllide a => Geranylgeranyl bacteriochlorophyllide a. Geranylgeranyl diphosphate + Bacteriochlorophyllide a <=> Geranylgeranyl bacteriochlorophyllide a + Diphosphate (R11514, EC 2.5.1.133). Catalysed by chlorophyll/bacteriochlorophyll a synthase: 108994946, 108995111.
  Geranylgeranyl bacteriochlorophyllide a => Bacteriochlorophyll a. Bacteriochlorophyll a + 3 NADP+ <=> Geranylgeranyl bacteriochlorophyllide a + 3 NADPH + 3 H+ (R11226, EC 1.3.1.111). Catalysed by geranylgeranyl diphosphate/geranylgeranyl-bacteriochlorophyllide a reductase: 108995457, 109018163.
  Chlorophyllide b => 7(1)-Hydroxychlorophyllide a. 7(1)-Hydroxychlorophyllide a + NADP+ <=> Chlorophyllide b + NADPH + H+ (R08915, EC 1.1.1.294). Catalysed by chlorophyll(ide) b reductase: 108979368, 109008026, 109018516.
  Chlorophyllide b => Chlorophyll b. Chlorophyllide b + Phytyl diphosphate <=> Chlorophyll b + Diphosphate (R09067, EC 2.5.1.62). Catalysed by chlorophyll/bacteriochlorophyll a synthase: 108994946, 108995111.
  Chlorophyll b => Chlorophyllide b. Chlorophyll b + H2O <=> Chlorophyllide b + Phytol (R09068, EC 3.1.1.14). Catalysed by chlorophyllase: 108989432, 109005075.
  Chlorophyll b => 7(1)-Hydroxychlorophyll a. 7(1)-Hydroxychlorophyll a + NAD+ <=> Chlorophyll b + NADH + H+ (R09069, EC 1.1.1.294). Catalysed by chlorophyll(ide) b reductase: 108979368, 109008026, 109018516.
  7(1)-Hydroxychlorophyll a => Chlorophyll a. 7(1)-Hydroxychlorophyll a + 2 Reduced ferredoxin + 2 H+ <=> Chlorophyll a + 2 Oxidized ferredoxin + H2O (R09071, EC 1.17.7.2). Catalysed by 7-hydroxymethyl chlorophyll a reductase: 109002839.
  Chlorophyll a => Pheophytin a. Chlorophyll a + 2 H+ <=> Pheophytin a + Magnesium cation (R08584, EC 4.99.1.10). Catalysed by magnesium dechelatase: 108980093, 108990686, 108990827, 109010899.
  Chlorophyll b => 7(1)-Hydroxychlorophyll a. 7(1)-Hydroxychlorophyll a + NADP+ <=> Chlorophyll b + NADPH + H+ (R09070, EC 1.1.1.294). Catalysed by chlorophyll(ide) b reductase: 108979368, 109008026, 109018516.
  Divinylprotochlorophyllide => Divinyl chlorophyllide a. Divinyl chlorophyllide a + NADP+ <=> Divinylprotochlorophyllide + NADPH + H+ (R06286, EC 1.3.1.33). Catalysed by protochlorophyllide reductase: 109013327, 109013446.
  Divinyl chlorophyllide a => Chlorophyllide. Divinyl chlorophyllide a + NADPH + H+ <=> Chlorophyllide + NADP+ (R06272, EC 1.3.1.75). Catalysed by divinyl chlorophyllide a 8-vinyl-reductase: 109005949.
  Divinylprotochlorophyllide => Protochlorophyllide. Divinylprotochlorophyllide + NADPH + H+ <=> Protochlorophyllide + NADP+ (R06896, EC 1.3.1.75). Catalysed by divinyl chlorophyllide a 8-vinyl-reductase: 109005949.
  Fe2+ => Fe3+. Oxygen + 4 Fe2+ + 4 H+ <=> 4 Fe3+ + 2 H2O (R00078, EC 1.16.3.1). Catalysed by ferritin heavy chain: 108979842, 108991900, 108994887; frataxin: 108991988, 109020003.
  Biliverdin => (3Z)-Phytochromobilin. (3Z)-Phytochromobilin + 2 Oxidized ferredoxin <=> Biliverdin + 2 Reduced ferredoxin (R03678, EC 1.3.7.4). Catalysed by phytochromobilin:ferredoxin oxidoreductase: 108994596.
  Heme => Heme O. Heme + H2O + trans,trans-Farnesyl diphosphate <=> Heme O + Diphosphate (R07411, EC 2.5.1.141). Catalysed by heme o synthase: 109005753.
  Heme O => Heme A. Heme O + H2O + 2 Acceptor <=> Heme A + 2 Reduced acceptor (R07412, EC 1.17.99.9). Catalysed by heme a synthase: 109000819.
  Heme => Biliverdin + Fe2+. Heme + 6 Reduced ferredoxin + 3 Oxygen + 6 H+ <=> Biliverdin + Fe2+ + CO + 6 Oxidized ferredoxin + 3 H2O (R11579, EC 1.14.15.20). Catalysed by heme oxygenase (biliverdin-producing, ferredoxin): 109006240.

Other genes on the map:
  [EC:6.6.1.1]

The pathway described above: Porphyrin metabolism - Juglans regia (English walnut)
KEGG pathway jre00860
Class: Metabolism > Metabolism of cofactors and vitamins

Modules complete in this genome:
  Heme biosynthesis, plants and bacteria, glutamate => heme (M00121)
